# Sme2.5_00128.1_g00007.1 targets

Organism: Solanum melongena
Source: PlantRegMap
Method: promoter scan with the factor's binding motif, no further support

Genes with the motif in their promoter (757):
Sme2.5_00002.1_g00004.1, Sme2.5_00002.1_g00043.1, Sme2.5_00003.1_g00055.1, Sme2.5_00017.1_g00028.1, Sme2.5_00018.1_g00011.1, Sme2.5_00028.1_g00011.1, Sme2.5_00029.1_g00028.1, Sme2.5_00030.1_g00024.1, Sme2.5_00034.1_g00013.1, Sme2.5_00038.1_g00013.1, Sme2.5_00050.1_g00002.1, Sme2.5_00050.1_g00008.1, Sme2.5_00053.1_g00012.1, Sme2.5_00054.1_g00007.1, Sme2.5_00059.1_g00017.1, Sme2.5_00072.1_g00007.1, Sme2.5_00079.1_g00016.1, Sme2.5_00087.1_g00025.1, Sme2.5_00087.1_g00026.1, Sme2.5_00097.1_g00013.1, Sme2.5_00106.1_g00018.1, Sme2.5_00110.1_g00013.1, Sme2.5_00117.1_g00003.1, Sme2.5_00119.1_g00009.1, Sme2.5_00126.1_g00008.1,
Sme2.5_00126.1_g00019.1, Sme2.5_00132.1_g00002.1, Sme2.5_00142.1_g00012.1, Sme2.5_00143.1_g00015.1, Sme2.5_00144.1_g00024.1, Sme2.5_00150.1_g00011.1, Sme2.5_00154.1_g00021.1, Sme2.5_00156.1_g00017.1, Sme2.5_00161.1_g00022.1, Sme2.5_00170.1_g00010.1, Sme2.5_00177.1_g00015.1, Sme2.5_00182.1_g00022.1, Sme2.5_00183.1_g00007.1, Sme2.5_00185.1_g00004.1, Sme2.5_00191.1_g00008.1, Sme2.5_00197.1_g00013.1, Sme2.5_00204.1_g00022.1, Sme2.5_00220.1_g00008.1, Sme2.5_00222.1_g00026.1, Sme2.5_00249.1_g00004.1, Sme2.5_00255.1_g00005.1, Sme2.5_00264.1_g00013.1, Sme2.5_00264.1_g00025.1, Sme2.5_00270.1_g00018.1, Sme2.5_00278.1_g00003.1,
Sme2.5_00281.1_g00011.1, Sme2.5_00290.1_g00009.1, Sme2.5_00293.1_g00010.1, Sme2.5_00294.1_g00007.1, Sme2.5_00295.1_g00007.1, Sme2.5_00301.1_g00003.1, Sme2.5_00309.1_g00002.1, Sme2.5_00313.1_g00009.1, Sme2.5_00329.1_g00013.1, Sme2.5_00339.1_g00009.1, Sme2.5_00343.1_g00013.1, Sme2.5_00359.1_g00001.1, Sme2.5_00363.1_g00011.1, Sme2.5_00364.1_g00010.1, Sme2.5_00381.1_g00002.1, Sme2.5_00384.1_g00007.1, Sme2.5_00387.1_g00010.1, Sme2.5_00390.1_g00011.1, Sme2.5_00393.1_g00006.1, Sme2.5_00398.1_g00026.1, Sme2.5_00402.1_g00004.1, Sme2.5_00411.1_g00006.1, Sme2.5_00413.1_g00011.1, Sme2.5_00415.1_g00001.1, Sme2.5_00421.1_g00017.1,
Sme2.5_00422.1_g00003.1, Sme2.5_00428.1_g00003.1, Sme2.5_00435.1_g00004.1, Sme2.5_00438.1_g00009.1, Sme2.5_00443.1_g00011.1, Sme2.5_00448.1_g00002.1, Sme2.5_00448.1_g00014.1, Sme2.5_00449.1_g00003.1, Sme2.5_00453.1_g00003.1, Sme2.5_00454.1_g00003.1, Sme2.5_00460.1_g00006.1, Sme2.5_00465.1_g00014.1, Sme2.5_00465.1_g00019.1, Sme2.5_00474.1_g00012.1, Sme2.5_00481.1_g00007.1, Sme2.5_00486.1_g00004.1, Sme2.5_00487.1_g00009.1, Sme2.5_00487.1_g00014.1, Sme2.5_00503.1_g00005.1, Sme2.5_00509.1_g00006.1, Sme2.5_00511.1_g00008.1, Sme2.5_00531.1_g00011.1, Sme2.5_00535.1_g00005.1, Sme2.5_00541.1_g00012.1, Sme2.5_00543.1_g00007.1,
Sme2.5_00565.1_g00005.1, Sme2.5_00571.1_g00003.1, Sme2.5_00573.1_g00007.1, Sme2.5_00591.1_g00007.1, Sme2.5_00608.1_g00005.1, Sme2.5_00622.1_g00019.1, Sme2.5_00623.1_g00017.1, Sme2.5_00630.1_g00012.1, Sme2.5_00639.1_g00012.1, Sme2.5_00655.1_g00008.1, Sme2.5_00659.1_g00009.1, Sme2.5_00662.1_g00011.1, Sme2.5_00667.1_g00006.1, Sme2.5_00667.1_g00016.1, Sme2.5_00680.1_g00006.1, Sme2.5_00694.1_g00001.1, Sme2.5_00752.1_g00013.1, Sme2.5_00754.1_g00022.1, Sme2.5_00777.1_g00006.1, Sme2.5_00801.1_g00008.1, Sme2.5_00804.1_g00008.1, Sme2.5_00823.1_g00008.1, Sme2.5_00824.1_g00012.1, Sme2.5_00824.1_g00015.1, Sme2.5_00832.1_g00004.1,
Sme2.5_00833.1_g00010.1, Sme2.5_00837.1_g00013.1, Sme2.5_00850.1_g00004.1, Sme2.5_00850.1_g00005.1, Sme2.5_00851.1_g00017.1, Sme2.5_00866.1_g00002.1, Sme2.5_00868.1_g00005.1, Sme2.5_00875.1_g00009.1, Sme2.5_00883.1_g00005.1, Sme2.5_00894.1_g00007.1, Sme2.5_00894.1_g00009.1, Sme2.5_00904.1_g00011.1, Sme2.5_00907.1_g00011.1, Sme2.5_00914.1_g00006.1, Sme2.5_00915.1_g00004.1, Sme2.5_00919.1_g00009.1, Sme2.5_00932.1_g00007.1, Sme2.5_00943.1_g00013.1, Sme2.5_00952.1_g00002.1, Sme2.5_00953.1_g00002.1, Sme2.5_00955.1_g00019.1, Sme2.5_00957.1_g00006.1, Sme2.5_00959.1_g00010.1, Sme2.5_00962.1_g00007.1, Sme2.5_00973.1_g00010.1,
Sme2.5_00992.1_g00003.1, Sme2.5_01013.1_g00008.1, Sme2.5_01019.1_g00001.1, Sme2.5_01019.1_g00002.1, Sme2.5_01027.1_g00017.1, Sme2.5_01041.1_g00011.1, Sme2.5_01069.1_g00011.1, Sme2.5_01074.1_g00003.1, Sme2.5_01078.1_g00011.1, Sme2.5_01097.1_g00014.1, Sme2.5_01142.1_g00001.1, Sme2.5_01166.1_g00002.1, Sme2.5_01192.1_g00008.1, Sme2.5_01204.1_g00006.1, Sme2.5_01211.1_g00001.1, Sme2.5_01222.1_g00013.1, Sme2.5_01228.1_g00001.1, Sme2.5_01229.1_g00013.1, Sme2.5_01231.1_g00002.1, Sme2.5_01245.1_g00009.1, Sme2.5_01251.1_g00007.1, Sme2.5_01252.1_g00011.1, Sme2.5_01306.1_g00008.1, Sme2.5_01311.1_g00008.1, Sme2.5_01321.1_g00001.1,
Sme2.5_01326.1_g00011.1, Sme2.5_01358.1_g00004.1, Sme2.5_01365.1_g00014.1, Sme2.5_01368.1_g00004.1, Sme2.5_01377.1_g00004.1, Sme2.5_01389.1_g00008.1, Sme2.5_01393.1_g00005.1, Sme2.5_01393.1_g00006.1, Sme2.5_01410.1_g00002.1, Sme2.5_01432.1_g00002.1, Sme2.5_01432.1_g00004.1, Sme2.5_01444.1_g00006.1, Sme2.5_01448.1_g00002.1, Sme2.5_01459.1_g00003.1, Sme2.5_01466.1_g00002.1, Sme2.5_01467.1_g00005.1, Sme2.5_01494.1_g00003.1, Sme2.5_01500.1_g00018.1, Sme2.5_01523.1_g00003.1, Sme2.5_01546.1_g00003.1, Sme2.5_01546.1_g00004.1, Sme2.5_01554.1_g00009.1, Sme2.5_01572.1_g00001.1, Sme2.5_01572.1_g00002.1, Sme2.5_01573.1_g00014.1,
Sme2.5_01584.1_g00004.1, Sme2.5_01607.1_g00009.1, Sme2.5_01621.1_g00002.1, Sme2.5_01627.1_g00003.1, Sme2.5_01628.1_g00012.1, Sme2.5_01631.1_g00007.1, Sme2.5_01641.1_g00009.1, Sme2.5_01651.1_g00007.1, Sme2.5_01659.1_g00005.1, Sme2.5_01680.1_g00003.1, Sme2.5_01681.1_g00015.1, Sme2.5_01695.1_g00007.1, Sme2.5_01698.1_g00002.1, Sme2.5_01703.1_g00002.1, Sme2.5_01705.1_g00001.1, Sme2.5_01715.1_g00010.1, Sme2.5_01741.1_g00016.1, Sme2.5_01761.1_g00001.1, Sme2.5_01761.1_g00004.1, Sme2.5_01771.1_g00002.1, Sme2.5_01777.1_g00002.1, Sme2.5_01783.1_g00012.1, Sme2.5_01792.1_g00009.1, Sme2.5_01799.1_g00007.1, Sme2.5_01801.1_g00010.1,
Sme2.5_01803.1_g00011.1, Sme2.5_01811.1_g00008.1, Sme2.5_01828.1_g00002.1, Sme2.5_01831.1_g00007.1, Sme2.5_01836.1_g00007.1, Sme2.5_01837.1_g00013.1, Sme2.5_01846.1_g00004.1, Sme2.5_01864.1_g00001.1, Sme2.5_01869.1_g00005.1, Sme2.5_01908.1_g00009.1, Sme2.5_01927.1_g00008.1, Sme2.5_01939.1_g00006.1, Sme2.5_01945.1_g00005.1, Sme2.5_01946.1_g00008.1, Sme2.5_01975.1_g00006.1, Sme2.5_01982.1_g00001.1, Sme2.5_02006.1_g00005.1, Sme2.5_02010.1_g00005.1, Sme2.5_02011.1_g00007.1, Sme2.5_02024.1_g00005.1, Sme2.5_02025.1_g00005.1, Sme2.5_02027.1_g00005.1, Sme2.5_02035.1_g00007.1, Sme2.5_02037.1_g00007.1, Sme2.5_02041.1_g00007.1,
Sme2.5_02055.1_g00010.1, Sme2.5_02059.1_g00010.1, Sme2.5_02081.1_g00009.1, Sme2.5_02100.1_g00004.1, Sme2.5_02127.1_g00002.1, Sme2.5_02134.1_g00007.1, Sme2.5_02153.1_g00012.1, Sme2.5_02185.1_g00003.1, Sme2.5_02192.1_g00011.1, Sme2.5_02195.1_g00001.1, Sme2.5_02213.1_g00011.1, Sme2.5_02214.1_g00008.1, Sme2.5_02215.1_g00005.1, Sme2.5_02228.1_g00001.1, Sme2.5_02234.1_g00003.1, Sme2.5_02236.1_g00007.1, Sme2.5_02243.1_g00007.1, Sme2.5_02244.1_g00006.1, Sme2.5_02303.1_g00001.1, Sme2.5_02307.1_g00004.1, Sme2.5_02312.1_g00002.1, Sme2.5_02328.1_g00005.1, Sme2.5_02344.1_g00001.1, Sme2.5_02364.1_g00010.1, Sme2.5_02365.1_g00004.1,
Sme2.5_02388.1_g00003.1, Sme2.5_02394.1_g00003.1, Sme2.5_02396.1_g00004.1, Sme2.5_02406.1_g00006.1, Sme2.5_02418.1_g00016.1, Sme2.5_02441.1_g00011.1, Sme2.5_02480.1_g00020.1, Sme2.5_02489.1_g00001.1, Sme2.5_02503.1_g00016.1, Sme2.5_02510.1_g00005.1, Sme2.5_02510.1_g00009.1, Sme2.5_02557.1_g00015.1, Sme2.5_02569.1_g00001.1, Sme2.5_02569.1_g00002.1, Sme2.5_02570.1_g00006.1, Sme2.5_02602.1_g00003.1, Sme2.5_02604.1_g00002.1, Sme2.5_02609.1_g00005.1, Sme2.5_02633.1_g00006.1, Sme2.5_02668.1_g00001.1, Sme2.5_02675.1_g00005.1, Sme2.5_02683.1_g00002.1, Sme2.5_02699.1_g00009.1, Sme2.5_02700.1_g00003.1, Sme2.5_02701.1_g00008.1,
Sme2.5_02713.1_g00001.1, Sme2.5_02713.1_g00013.1, Sme2.5_02722.1_g00006.1, Sme2.5_02723.1_g00005.1, Sme2.5_02735.1_g00006.1, Sme2.5_02740.1_g00001.1, Sme2.5_02744.1_g00010.1, Sme2.5_02745.1_g00002.1, Sme2.5_02747.1_g00004.1, Sme2.5_02753.1_g00003.1, Sme2.5_02766.1_g00004.1, Sme2.5_02806.1_g00001.1, Sme2.5_02807.1_g00003.1, Sme2.5_02814.1_g00006.1, Sme2.5_02818.1_g00014.1, Sme2.5_02827.1_g00001.1, Sme2.5_02833.1_g00010.1, Sme2.5_02853.1_g00003.1, Sme2.5_02867.1_g00003.1, Sme2.5_02874.1_g00001.1, Sme2.5_02896.1_g00008.1, Sme2.5_02907.1_g00007.1, Sme2.5_02946.1_g00003.1, Sme2.5_02973.1_g00011.1, Sme2.5_02980.1_g00004.1,
Sme2.5_02984.1_g00006.1, Sme2.5_02987.1_g00001.1, Sme2.5_02991.1_g00010.1, Sme2.5_02993.1_g00006.1, Sme2.5_02995.1_g00001.1, Sme2.5_02995.1_g00004.1, Sme2.5_03036.1_g00007.1, Sme2.5_03046.1_g00009.1, Sme2.5_03062.1_g00007.1, Sme2.5_03070.1_g00005.1, Sme2.5_03075.1_g00003.1, Sme2.5_03082.1_g00001.1, Sme2.5_03087.1_g00006.1, Sme2.5_03088.1_g00006.1, Sme2.5_03121.1_g00001.1, Sme2.5_03193.1_g00002.1, Sme2.5_03193.1_g00003.1, Sme2.5_03204.1_g00006.1, Sme2.5_03220.1_g00002.1, Sme2.5_03231.1_g00007.1, Sme2.5_03273.1_g00003.1, Sme2.5_03292.1_g00007.1, Sme2.5_03308.1_g00005.1, Sme2.5_03313.1_g00003.1, Sme2.5_03314.1_g00013.1,
Sme2.5_03333.1_g00004.1, Sme2.5_03361.1_g00004.1, Sme2.5_03369.1_g00005.1, Sme2.5_03375.1_g00002.1, Sme2.5_03397.1_g00003.1, Sme2.5_03409.1_g00002.1, Sme2.5_03411.1_g00003.1, Sme2.5_03419.1_g00004.1, Sme2.5_03436.1_g00010.1, Sme2.5_03454.1_g00003.1, Sme2.5_03475.1_g00003.1, Sme2.5_03483.1_g00002.1, Sme2.5_03487.1_g00001.1, Sme2.5_03506.1_g00004.1, Sme2.5_03513.1_g00007.1, Sme2.5_03525.1_g00002.1, Sme2.5_03531.1_g00006.1, Sme2.5_03549.1_g00003.1, Sme2.5_03549.1_g00004.1, Sme2.5_03564.1_g00008.1, Sme2.5_03567.1_g00006.1, Sme2.5_03610.1_g00005.1, Sme2.5_03679.1_g00004.1, Sme2.5_03707.1_g00009.1, Sme2.5_03726.1_g00005.1,
Sme2.5_03759.1_g00002.1, Sme2.5_03775.1_g00003.1, Sme2.5_03775.1_g00004.1, Sme2.5_03823.1_g00004.1, Sme2.5_03835.1_g00007.1, Sme2.5_03836.1_g00005.1, Sme2.5_03852.1_g00005.1, Sme2.5_03862.1_g00004.1, Sme2.5_03890.1_g00001.1, Sme2.5_03906.1_g00009.1, Sme2.5_03916.1_g00007.1, Sme2.5_03922.1_g00001.1, Sme2.5_03948.1_g00001.1, Sme2.5_03953.1_g00002.1, Sme2.5_03959.1_g00005.1, Sme2.5_03986.1_g00005.1, Sme2.5_03992.1_g00006.1, Sme2.5_03994.1_g00004.1, Sme2.5_04072.1_g00002.1, Sme2.5_04135.1_g00001.1, Sme2.5_04156.1_g00002.1, Sme2.5_04182.1_g00005.1, Sme2.5_04195.1_g00001.1, Sme2.5_04201.1_g00003.1, Sme2.5_04221.1_g00005.1,
Sme2.5_04236.1_g00002.1, Sme2.5_04242.1_g00005.1, Sme2.5_04244.1_g00001.1, Sme2.5_04251.1_g00010.1, Sme2.5_04262.1_g00005.1, Sme2.5_04273.1_g00005.1, Sme2.5_04294.1_g00003.1, Sme2.5_04387.1_g00006.1, Sme2.5_04392.1_g00002.1, Sme2.5_04406.1_g00003.1, Sme2.5_04407.1_g00003.1, Sme2.5_04407.1_g00004.1, Sme2.5_04417.1_g00005.1, Sme2.5_04444.1_g00002.1, Sme2.5_04463.1_g00002.1, Sme2.5_04463.1_g00004.1, Sme2.5_04478.1_g00002.1, Sme2.5_04495.1_g00001.1, Sme2.5_04510.1_g00003.1, Sme2.5_04527.1_g00006.1, Sme2.5_04538.1_g00002.1, Sme2.5_04565.1_g00002.1, Sme2.5_04574.1_g00003.1, Sme2.5_04580.1_g00005.1, Sme2.5_04602.1_g00004.1,
Sme2.5_04649.1_g00002.1, Sme2.5_04659.1_g00004.1, Sme2.5_04707.1_g00004.1, Sme2.5_04718.1_g00012.1, Sme2.5_04739.1_g00003.1, Sme2.5_04745.1_g00002.1, Sme2.5_04745.1_g00003.1, Sme2.5_04755.1_g00004.1, Sme2.5_04794.1_g00001.1, Sme2.5_04866.1_g00001.1, Sme2.5_04885.1_g00003.1, Sme2.5_04928.1_g00001.1, Sme2.5_04929.1_g00004.1, Sme2.5_05021.1_g00002.1, Sme2.5_05073.1_g00004.1, Sme2.5_05089.1_g00003.1, Sme2.5_05094.1_g00001.1, Sme2.5_05114.1_g00004.1, Sme2.5_05134.1_g00005.1, Sme2.5_05137.1_g00001.1, Sme2.5_05146.1_g00005.1, Sme2.5_05148.1_g00002.1, Sme2.5_05151.1_g00003.1, Sme2.5_05165.1_g00002.1, Sme2.5_05166.1_g00002.1,
Sme2.5_05174.1_g00001.1, Sme2.5_05189.1_g00003.1, Sme2.5_05233.1_g00002.1, Sme2.5_05235.1_g00005.1, Sme2.5_05250.1_g00004.1, Sme2.5_05257.1_g00007.1, Sme2.5_05271.1_g00003.1, Sme2.5_05302.1_g00001.1, Sme2.5_05339.1_g00004.1, Sme2.5_05353.1_g00002.1, Sme2.5_05356.1_g00003.1, Sme2.5_05366.1_g00002.1, Sme2.5_05374.1_g00001.1, Sme2.5_05398.1_g00004.1, Sme2.5_05400.1_g00002.1, Sme2.5_05428.1_g00008.1, Sme2.5_05474.1_g00003.1, Sme2.5_05481.1_g00005.1, Sme2.5_05540.1_g00005.1, Sme2.5_05552.1_g00005.1, Sme2.5_05553.1_g00004.1, Sme2.5_05613.1_g00002.1, Sme2.5_05643.1_g00003.1, Sme2.5_05714.1_g00003.1, Sme2.5_05746.1_g00004.1,
Sme2.5_05758.1_g00002.1, Sme2.5_05762.1_g00002.1, Sme2.5_05825.1_g00009.1, Sme2.5_05827.1_g00008.1, Sme2.5_05839.1_g00001.1, Sme2.5_05881.1_g00003.1, Sme2.5_05886.1_g00001.1, Sme2.5_05896.1_g00007.1, Sme2.5_05917.1_g00002.1, Sme2.5_05921.1_g00003.1, Sme2.5_05952.1_g00002.1, Sme2.5_05964.1_g00005.1, Sme2.5_05966.1_g00001.1, Sme2.5_05970.1_g00005.1, Sme2.5_06036.1_g00001.1, Sme2.5_06064.1_g00006.1, Sme2.5_06088.1_g00006.1, Sme2.5_06117.1_g00006.1, Sme2.5_06155.1_g00004.1, Sme2.5_06187.1_g00003.1, Sme2.5_06190.1_g00002.1, Sme2.5_06195.1_g00007.1, Sme2.5_06215.1_g00002.1, Sme2.5_06229.1_g00003.1, Sme2.5_06259.1_g00002.1,
Sme2.5_06262.1_g00004.1, Sme2.5_06266.1_g00001.1, Sme2.5_06269.1_g00002.1, Sme2.5_06286.1_g00001.1, Sme2.5_06326.1_g00002.1, Sme2.5_06337.1_g00001.1, Sme2.5_06361.1_g00002.1, Sme2.5_06461.1_g00004.1, Sme2.5_06474.1_g00001.1, Sme2.5_06477.1_g00004.1, Sme2.5_06497.1_g00001.1, Sme2.5_06564.1_g00007.1, Sme2.5_06566.1_g00004.1, Sme2.5_06605.1_g00007.1, Sme2.5_06654.1_g00001.1, Sme2.5_06664.1_g00001.1, Sme2.5_06692.1_g00005.1, Sme2.5_06722.1_g00002.1, Sme2.5_06732.1_g00002.1, Sme2.5_06735.1_g00003.1, Sme2.5_06776.1_g00002.1, Sme2.5_06781.1_g00004.1, Sme2.5_06796.1_g00001.1, Sme2.5_06801.1_g00002.1, Sme2.5_06808.1_g00003.1,
Sme2.5_06855.1_g00002.1, Sme2.5_06878.1_g00001.1, Sme2.5_06898.1_g00006.1, Sme2.5_06900.1_g00003.1, Sme2.5_06926.1_g00005.1, Sme2.5_06928.1_g00001.1, Sme2.5_06943.1_g00002.1, Sme2.5_07039.1_g00004.1, Sme2.5_07041.1_g00003.1, Sme2.5_07072.1_g00001.1, Sme2.5_07131.1_g00004.1, Sme2.5_07138.1_g00005.1, Sme2.5_07145.1_g00003.1, Sme2.5_07155.1_g00003.1, Sme2.5_07171.1_g00001.1, Sme2.5_07226.1_g00004.1, Sme2.5_07242.1_g00002.1, Sme2.5_07247.1_g00001.1, Sme2.5_07274.1_g00002.1, Sme2.5_07359.1_g00004.1, Sme2.5_07386.1_g00001.1, Sme2.5_07406.1_g00003.1, Sme2.5_07517.1_g00001.1, Sme2.5_07544.1_g00003.1, Sme2.5_07586.1_g00001.1,
Sme2.5_07625.1_g00004.1, Sme2.5_07711.1_g00005.1, Sme2.5_07726.1_g00004.1, Sme2.5_07741.1_g00003.1, Sme2.5_07754.1_g00001.1, Sme2.5_07812.1_g00001.1, Sme2.5_07812.1_g00002.1, Sme2.5_07877.1_g00002.1, Sme2.5_07934.1_g00002.1, Sme2.5_07953.1_g00001.1, Sme2.5_08089.1_g00004.1, Sme2.5_08103.1_g00002.1, Sme2.5_08114.1_g00003.1, Sme2.5_08197.1_g00001.1, Sme2.5_08256.1_g00002.1, Sme2.5_08262.1_g00001.1, Sme2.5_08370.1_g00001.1, Sme2.5_08384.1_g00002.1, Sme2.5_08384.1_g00003.1, Sme2.5_08404.1_g00001.1, Sme2.5_08457.1_g00003.1, Sme2.5_08460.1_g00002.1, Sme2.5_08483.1_g00001.1, Sme2.5_08515.1_g00004.1, Sme2.5_08515.1_g00005.1,
Sme2.5_08515.1_g00006.1, Sme2.5_08532.1_g00002.1, Sme2.5_08548.1_g00002.1, Sme2.5_08561.1_g00001.1, Sme2.5_08593.1_g00002.1, Sme2.5_08596.1_g00001.1, Sme2.5_08621.1_g00001.1, Sme2.5_08653.1_g00003.1, Sme2.5_08706.1_g00003.1, Sme2.5_08850.1_g00001.1, Sme2.5_08892.1_g00002.1, Sme2.5_08960.1_g00002.1, Sme2.5_08977.1_g00002.1, Sme2.5_08989.1_g00005.1, Sme2.5_09099.1_g00001.1, Sme2.5_09131.1_g00002.1, Sme2.5_09160.1_g00007.1, Sme2.5_09175.1_g00003.1, Sme2.5_09208.1_g00006.1, Sme2.5_09249.1_g00001.1, Sme2.5_09255.1_g00004.1, Sme2.5_09310.1_g00003.1, Sme2.5_09416.1_g00002.1, Sme2.5_09416.1_g00003.1, Sme2.5_09471.1_g00001.1,
Sme2.5_09476.1_g00001.1, Sme2.5_09510.1_g00001.1, Sme2.5_09518.1_g00003.1, Sme2.5_09558.1_g00002.1, Sme2.5_09613.1_g00001.1, Sme2.5_09640.1_g00002.1, Sme2.5_09640.1_g00006.1, Sme2.5_09661.1_g00003.1, Sme2.5_09697.1_g00002.1, Sme2.5_09737.1_g00002.1, Sme2.5_09745.1_g00002.1, Sme2.5_09755.1_g00004.1, Sme2.5_09777.1_g00003.1, Sme2.5_09810.1_g00002.1, Sme2.5_09948.1_g00001.1, Sme2.5_09954.1_g00002.1, Sme2.5_10200.1_g00001.1, Sme2.5_10299.1_g00002.1, Sme2.5_10299.1_g00003.1, Sme2.5_10306.1_g00002.1, Sme2.5_10391.1_g00012.1, Sme2.5_10531.1_g00001.1, Sme2.5_10560.1_g00001.1, Sme2.5_10600.1_g00002.1, Sme2.5_10641.1_g00001.1,
Sme2.5_10656.1_g00002.1, Sme2.5_10713.1_g00001.1, Sme2.5_10835.1_g00003.1, Sme2.5_10878.1_g00001.1, Sme2.5_10921.1_g00002.1, Sme2.5_10996.1_g00003.1, Sme2.5_11075.1_g00005.1, Sme2.5_11087.1_g00002.1, Sme2.5_11087.1_g00003.1, Sme2.5_11235.1_g00001.1, Sme2.5_11334.1_g00001.1, Sme2.5_11339.1_g00002.1, Sme2.5_11379.1_g00004.1, Sme2.5_11521.1_g00004.1, Sme2.5_11665.1_g00001.1, Sme2.5_11686.1_g00001.1, Sme2.5_11700.1_g00001.1, Sme2.5_11879.1_g00001.1, Sme2.5_11986.1_g00001.1, Sme2.5_11993.1_g00001.1, Sme2.5_12038.1_g00002.1, Sme2.5_12128.1_g00001.1, Sme2.5_12197.1_g00003.1, Sme2.5_12200.1_g00002.1, Sme2.5_12213.1_g00001.1,
Sme2.5_12322.1_g00001.1, Sme2.5_12398.1_g00002.1, Sme2.5_12595.1_g00003.1, Sme2.5_12683.1_g00001.1, Sme2.5_12738.1_g00002.1, Sme2.5_12826.1_g00001.1, Sme2.5_12948.1_g00002.1, Sme2.5_12956.1_g00001.1, Sme2.5_12994.1_g00001.1, Sme2.5_12994.1_g00002.1, Sme2.5_13066.1_g00002.1, Sme2.5_13133.1_g00001.1, Sme2.5_13140.1_g00002.1, Sme2.5_13379.1_g00002.1, Sme2.5_13417.1_g00001.1, Sme2.5_13533.1_g00001.1, Sme2.5_13587.1_g00003.1, Sme2.5_13648.1_g00001.1, Sme2.5_13652.1_g00001.1, Sme2.5_13824.1_g00001.1, Sme2.5_13834.1_g00003.1, Sme2.5_13858.1_g00001.1, Sme2.5_13874.1_g00005.1, Sme2.5_13914.1_g00001.1, Sme2.5_13928.1_g00002.1,
Sme2.5_13972.1_g00001.1, Sme2.5_14011.1_g00002.1, Sme2.5_14072.1_g00002.1, Sme2.5_14141.1_g00001.1, Sme2.5_14328.1_g00001.1, Sme2.5_14404.1_g00001.1, Sme2.5_14659.1_g00001.1, Sme2.5_14721.1_g00001.1, Sme2.5_15041.1_g00001.1, Sme2.5_15276.1_g00003.1, Sme2.5_15289.1_g00002.1, Sme2.5_15449.1_g00001.1, Sme2.5_15461.1_g00002.1, Sme2.5_15624.1_g00001.1, Sme2.5_15672.1_g00001.1, Sme2.5_15723.1_g00001.1, Sme2.5_15834.1_g00001.1, Sme2.5_15913.1_g00001.1, Sme2.5_15925.1_g00001.1, Sme2.5_16123.1_g00002.1, Sme2.5_16123.1_g00003.1, Sme2.5_16426.1_g00002.1, Sme2.5_16580.1_g00001.1, Sme2.5_16691.1_g00001.1, Sme2.5_16908.1_g00001.1,
Sme2.5_17006.1_g00001.1, Sme2.5_17087.1_g00001.1, Sme2.5_17261.1_g00001.1, Sme2.5_17429.1_g00002.1, Sme2.5_17459.1_g00001.1, Sme2.5_17722.1_g00002.1, Sme2.5_17812.1_g00001.1, Sme2.5_17923.1_g00001.1, Sme2.5_18340.1_g00001.1, Sme2.5_18449.1_g00001.1, Sme2.5_18543.1_g00002.1, Sme2.5_18715.1_g00001.1, Sme2.5_18789.1_g00001.1, Sme2.5_18957.1_g00001.1, Sme2.5_19091.1_g00001.1, Sme2.5_19200.1_g00001.1, Sme2.5_19306.1_g00001.1, Sme2.5_19434.1_g00002.1, Sme2.5_19917.1_g00001.1, Sme2.5_19942.1_g00002.1, Sme2.5_20280.1_g00001.1, Sme2.5_20424.1_g00002.1, Sme2.5_20433.1_g00001.1, Sme2.5_20525.1_g00001.1, Sme2.5_20697.1_g00001.1,
Sme2.5_20764.1_g00001.1, Sme2.5_20904.1_g00001.1, Sme2.5_20919.1_g00001.1, Sme2.5_21261.1_g00001.1, Sme2.5_21261.1_g00002.1, Sme2.5_21282.1_g00001.1, Sme2.5_21960.1_g00001.1, Sme2.5_21968.1_g00001.1, Sme2.5_22486.1_g00001.1, Sme2.5_22502.1_g00001.1, Sme2.5_22967.1_g00001.1, Sme2.5_23192.1_g00001.1, Sme2.5_23458.1_g00001.1, Sme2.5_23752.1_g00001.1, Sme2.5_23824.1_g00001.1, Sme2.5_24385.1_g00001.1, Sme2.5_24475.1_g00001.1, Sme2.5_24668.1_g00001.1, Sme2.5_24700.1_g00001.1, Sme2.5_24927.1_g00001.1, Sme2.5_25132.1_g00001.1, Sme2.5_25924.1_g00001.1, Sme2.5_26013.1_g00001.1, Sme2.5_26281.1_g00001.1, Sme2.5_27179.1_g00001.1,
Sme2.5_27318.1_g00001.1, Sme2.5_28041.1_g00001.1, Sme2.5_28164.1_g00001.1, Sme2.5_28540.1_g00001.1, Sme2.5_28649.1_g00001.1, Sme2.5_30254.1_g00001.1, Sme2.5_31883.1_g00001.1
